Organism: Sphingobium psychrophilum. Proteins placed by automatic annotation (unreviewed entries).

Sub-pathway: 3-deoxy-D-manno-octulosonate from D-ribulose 5-phosphate
Step 2 of 3: 3-deoxy-8-phosphooctulonate synthase (EC 2.5.1.55). Genes: kdsA (HHL08_13040, A0A7X9WWA7)
  D-arabinose 5-phosphate + phosphoenolpyruvate + H2O = 3-deoxy-alpha-D-manno-2-octulosonate-8-phosphate + phosphate [RHEA:14053]

Pathway: 3-deoxy-D-manno-octulosonate biosynthesis (carbohydrate biosynthesis) in Sphingobium psychrophilum.
